A KEGG organism pathway
Organism: Sinomonas atrocyanea (Prokaryotes > Bacteria > Actinomycetota > Sinomonas)
Derived from the reference map by orthology, which does not show that the pathway is active here.

## Reaction sequence 1
1) Pyruvate + Thiamin diphosphate => 2-(alpha-Hydroxyethyl)thiamine diphosphate. Pyruvate + Thiamin diphosphate <=> 2-(alpha-Hydroxyethyl)thiamine diphosphate + CO2 (R00014, EC 1.2.4.1). Catalysed by pyruvate dehydrogenase E1 component subunit alpha: SA2016_2184; pyruvate dehydrogenase E1 component subunit beta: SA2016_2183; pyruvate dehydrogenase E1 component: SA2016_2372, SA2016_3328.
2) 2-(alpha-Hydroxyethyl)thiamine diphosphate + Enzyme N6-(lipoyl)lysine <=> [Dihydrolipoyllysine-residue acetyltransferase] S-acetyldihydrolipoyllysine + Thiamin diphosphate (R03270, EC 1.2.4.1). Catalysed by pyruvate dehydrogenase E1 component subunit alpha: SA2016_2184; pyruvate dehydrogenase E1 component subunit beta: SA2016_2183; pyruvate dehydrogenase E1 component: SA2016_2372, SA2016_3328.
3) [Dihydrolipoyllysine-residue acetyltransferase] S-acetyldihydrolipoyllysine <=> Acetyl-CoA + Enzyme N6-(dihydrolipoyl)lysine. Acetyl-CoA + Enzyme N6-(dihydrolipoyl)lysine <=> CoA + [Dihydrolipoyllysine-residue acetyltransferase] S-acetyldihydrolipoyllysine (R02569, EC 2.3.1.12). Catalysed by pyruvate dehydrogenase E2 component (dihydrolipoyllysine-residue acetyltransferase): SA2016_0144, SA2016_1845, SA2016_2182.
- Alternative to steps 1-3: Pyruvate => Acetyl-CoA. Pyruvate + CoA + NAD+ <=> Acetyl-CoA + CO2 + NADH + H+ (R00209, EC 1.2.1.104). Catalysed by pyruvate dehydrogenase E1 component subunit alpha: SA2016_2184; pyruvate dehydrogenase E1 component subunit beta: SA2016_2183; pyruvate dehydrogenase E1 component: SA2016_2372, SA2016_3328; dihydrolipoyl dehydrogenase: SA2016_1846; pyruvate dehydrogenase E2 component (dihydrolipoyllysine-residue acetyltransferase): SA2016_0144, SA2016_1845, SA2016_2182.
4) Enzyme N6-(dihydrolipoyl)lysine <=> Enzyme N6-(lipoyl)lysine. Enzyme N6-(dihydrolipoyl)lysine + NAD+ <=> Enzyme N6-(lipoyl)lysine + NADH + H+ (R07618, EC 1.8.1.4). Catalysed by dihydrolipoyl dehydrogenase: SA2016_1846.

## Reaction sequence 2
1) Acetyl-CoA <=> Acetyl phosphate. Acetyl-CoA + Orthophosphate <=> CoA + Acetyl phosphate (R00230, EC 2.3.1.8). Catalysed by phosphate acetyltransferase: SA2016_3194.
2) Acetyl phosphate <=> Acetate. ATP + Acetate <=> ADP + Acetyl phosphate (R00315, EC 2.7.2.1). Catalysed by acetate kinase: SA2016_3193.

## Reaction sequence 3
1) Phosphoenolpyruvate + CO2 => Oxaloacetate. Orthophosphate + Oxaloacetate <=> H2O + Phosphoenolpyruvate + CO2 (R00345, EC 4.1.1.31). Catalysed by phosphoenolpyruvate carboxylase: SA2016_0589.
2) Oxaloacetate <=> (S)-Malate. (S)-Malate + NAD+ <=> Oxaloacetate + NADH + H+ (R00342, EC 1.1.1.37). Catalysed by malate dehydrogenase: SA2016_2780.

## Further reactions
- Pyruvate <=> Phosphoenolpyruvate. ATP + Pyruvate + H2O <=> AMP + Phosphoenolpyruvate + Orthophosphate (R00199, EC 2.7.9.2). Catalysed by pyruvate, water dikinase: SA2016_0591, SA2016_3769, SA2016_3770, SA2016_3859, SA2016_3860.
- Phosphoenolpyruvate => Pyruvate. ATP + Pyruvate <=> ADP + Phosphoenolpyruvate (R00200, EC 2.7.1.40). Catalysed by pyruvate kinase: SA2016_1930.
- Acetyl phosphate => Acetate. Acetyl phosphate + H2O <=> Acetate + Orthophosphate (R00317, EC 3.6.1.7). Catalysed by acylphosphatase: SA2016_0573.
- Acetate <=> Acetyl adenylate. ATP + Acetate <=> Diphosphate + Acetyl adenylate (R00316, EC 6.2.1.1). Catalysed by acetyl-CoA synthetase: SA2016_0499, SA2016_0959, SA2016_2185, SA2016_2316, SA2016_3302, SA2016_3388.
- Acetyl adenylate <=> Acetyl-CoA. Acetyl adenylate + CoA <=> AMP + Acetyl-CoA (R00236, EC 6.2.1.1). Catalysed by acetyl-CoA synthetase: SA2016_0499, SA2016_0959, SA2016_2185, SA2016_2316, SA2016_3302, SA2016_3388.
- Acetyl-CoA => Acetoacetyl-CoA. 2 Acetyl-CoA <=> CoA + Acetoacetyl-CoA (R00238, EC 2.3.1.9). Catalysed by acetyl-CoA C-acetyltransferase: SA2016_1982, SA2016_2015, SA2016_2252, SA2016_3032, SA2016_3079, SA2016_3267.
- Acetyl-CoA => (S)-Malate. (S)-Malate + CoA <=> Acetyl-CoA + H2O + Glyoxylate (R00472, EC 2.3.3.9). Catalysed by malate synthase: SA2016_0552, SA2016_3333, SA2016_4004.
- (S)-Malate <=> Pyruvate. (S)-Malate + NAD+ <=> Pyruvate + CO2 + NADH + H+ (R00214, EC 1.1.1.38). Catalysed by malate dehydrogenase (oxaloacetate-decarboxylating): SA2016_3332, SA2016_3622.
- Pyruvate => Oxaloacetate. ATP + Pyruvate + HCO3- <=> ADP + Orthophosphate + Oxaloacetate (R00344, EC 6.4.1.1). Catalysed by pyruvate carboxylase: SA2016_1788.
- Pyruvate => Acetate. Pyruvate + Ubiquinone + H2O <=> Acetate + Ubiquinol + CO2 (R03145, EC 1.2.5.1). Catalysed by pyruvate dehydrogenase (quinone): SA2016_0639, SA2016_0676.
- Acetyl-CoA => Malonyl-CoA. ATP + Acetyl-CoA + HCO3- <=> ADP + Orthophosphate + Malonyl-CoA (R00742, EC 6.4.1.2). Catalysed by acetyl-CoA carboxylase, biotin carboxylase subunit: SA2016_3766, SA2016_3983; acetyl-CoA carboxylase biotin carboxyl carrier protein: SA2016_3765, SA2016_3984; acetyl-CoA/propionyl-CoA/long-chain acyl-CoA carboxylase, biotin carboxylase, biotin carboxyl carrier protein: SA2016_1534, SA2016_3496.
- Acetyl-CoA => alpha-Isopropylmalate. alpha-Isopropylmalate + CoA <=> Acetyl-CoA + 3-Methyl-2-oxobutanoic acid + H2O (R01213, EC 2.3.3.13). Catalysed by 2-isopropylmalate synthase: SA2016_2090.
- (R)-Lactate => Pyruvate. (R)-Lactate + Acceptor <=> Pyruvate + Reduced acceptor (R00297, EC 1.1.99.6). Catalysed by D-lactate dehydrogenase: SA2016_3525.
- Phosphoenolpyruvate => Pyruvate. Nucleoside triphosphate + Pyruvate <=> NDP + Phosphoenolpyruvate (R02320, EC 2.7.1.40). Catalysed by pyruvate kinase: SA2016_1930.
- Oxaloacetate <=> Phosphoenolpyruvate. GTP + Oxaloacetate <=> GDP + Phosphoenolpyruvate + CO2 (R00431, EC 4.1.1.32). Catalysed by phosphoenolpyruvate carboxykinase (GTP): SA2016_0636.
- Oxaloacetate <=> Phosphoenolpyruvate. ITP + Oxaloacetate <=> IDP + Phosphoenolpyruvate + CO2 (R00726, EC 4.1.1.32). Catalysed by phosphoenolpyruvate carboxykinase (GTP): SA2016_0636.
- Oxaloacetate => Pyruvate. Oxaloacetate + 2 Sodium cation <=> Pyruvate + CO2 + 2 Sodium cation (R12212, EC 7.2.4.2). Catalysed by oxaloacetate decarboxylase (Na+ extruding) subunit alpha: SA2016_3767.
- (S)-Malate <=> Fumarate. (S)-Malate <=> Fumarate + H2O (R01082, EC 4.2.1.2). Catalysed by fumarate hydratase, class II: SA2016_1432.
- (S)-Malate <=> Oxaloacetate. (S)-Malate + FAD <=> Oxaloacetate + FADH2 (R01257, EC 1.1.5.4). Catalysed by malate dehydrogenase (quinone): SA2016_2452.
- (S)-Lactate => Pyruvate. (S)-Lactate + 2 Ferricytochrome c <=> Pyruvate + 2 Ferrocytochrome c + 2 H+ (R00196, EC 1.1.2.3). Catalysed by L-lactate dehydrogenase (cytochrome): SA2016_0989.
- (S)-Lactate <=> Pyruvate. (S)-Lactate + NAD+ <=> Pyruvate + NADH + H+ (R00703, EC 1.1.1.27). Catalysed by L-lactate dehydrogenase: SA2016_3228.
- Ethanol <=> Acetaldehyde. Ethanol + NADP+ <=> Acetaldehyde + NADPH + H+ (R00746, EC 1.1.1.2). Catalysed by alcohol dehydrogenase (NADP+): SA2016_2557, SA2016_3698.
- Acetaldehyde <=> Acetate. Acetaldehyde + NAD+ + H2O <=> Acetate + NADH + H+ (R00710, EC 1.2.1.3). Catalysed by aldehyde dehydrogenase (NAD+): SA2016_3865.
- Acetaldehyde <=> Acetate. Acetaldehyde + NADP+ + H2O <=> Acetate + NADPH + H+ (R00711, EC 1.2.1.-). Catalysed by aldehyde dehydrogenase: SA2016_3956.
- Ethanol <=> Acetaldehyde. Ethanol + NAD+ <=> Acetaldehyde + NADH + H+ (R00754, EC 1.1.1.1). Catalysed by S-(hydroxymethyl)glutathione dehydrogenase / alcohol dehydrogenase: SA2016_2255; alcohol dehydrogenase, propanol-preferring: SA2016_0508, SA2016_3955.

## Compounds on the reference map, across all species
Pyruvate; Acetyl-CoA; Acetate; Oxaloacetate; Succinate; Formate; Thiamin diphosphate; Phosphoenolpyruvate; Malonyl-CoA; Acetaldehyde; Fumarate; (S)-Malate; (S)-Lactate; Acetyl phosphate; (R)-Lactate; Acetoacetyl-CoA; (S)-Lactaldehyde; Ethanol; Methylglyoxal; (R)-Lactaldehyde; (R)-2-Hydroxybutane-1,2,4-tricarboxylate; (R)-2-Ethylmalate; alpha-Isopropylmalate; Acetylenedicarboxylate; (R)-S-Lactoylglutathione; 2-Hydroxyethylenedicarboxylate; 2-(alpha-Hydroxyethyl)thiamine diphosphate; Acetyl adenylate; 2-Propylmalate; Enzyme N6-(lipoyl)lysine; Enzyme N6-(dihydrolipoyl)lysine; [Dihydrolipoyllysine-residue acetyltransferase] S-acetyldihydrolipoyllysine

Name of this pathway: Pyruvate metabolism - Sinomonas atrocyanea
KEGG pathway satk00620
Class: Metabolism > Carbohydrate metabolism

## Modules complete in this genome
- Phosphate acetyltransferase-acetate kinase pathway, acetyl-CoA => acetate (M00579)
- CAM (Crassulacean acid metabolism), dark (M00168)
- Pyruvate oxidation, pyruvate => acetyl-CoA (M00307)

## Related pathways
- Glycolysis / Gluconeogenesis; Citrate cycle (TCA cycle); Fatty acid biosynthesis; Alanine, aspartate and glutamate metabolism; Glycine, serine and threonine metabolism; Valine, leucine and isoleucine biosynthesis; Lysine biosynthesis; Glyoxylate and dicarboxylate metabolism; Propanoate metabolism; Butanoate metabolism; Nicotinate and nicotinamide metabolism
